Organism: Oryza nivara
Source: PlantRegMap (part 4 of 7)
Method: promoter scan with the factor's binding motif, no further support

Genes with the motif in their promoter, continued:
ONIVA04G19960, ONIVA04G20030, ONIVA04G20040, ONIVA04G20150, ONIVA04G20170, ONIVA04G20220, ONIVA04G20250, ONIVA04G20270, ONIVA04G20280, ONIVA04G20290, ONIVA04G20300, ONIVA04G20320, ONIVA04G20330, ONIVA04G20340, ONIVA04G20400, ONIVA04G20410, ONIVA04G20440, ONIVA04G20530, ONIVA04G20540, ONIVA04G20600, ONIVA04G20640, ONIVA04G20680, ONIVA04G20750, ONIVA04G20760, ONIVA04G20820,
ONIVA04G20830, ONIVA04G20970, ONIVA04G20990, ONIVA04G21040, ONIVA04G21100, ONIVA04G21110, ONIVA04G21150, ONIVA04G21160, ONIVA04G21190, ONIVA04G21220, ONIVA04G21230, ONIVA04G21250, ONIVA04G21330, ONIVA04G21350, ONIVA04G21370, ONIVA04G21390, ONIVA04G21400, ONIVA04G21430, ONIVA04G21460, ONIVA04G21470, ONIVA04G21480, ONIVA04G21490, ONIVA04G21510, ONIVA04G21520, ONIVA04G21530,
ONIVA04G21550, ONIVA04G21560, ONIVA04G21590, ONIVA04G21600, ONIVA04G21620, ONIVA04G21660, ONIVA04G21670, ONIVA04G21700, ONIVA04G21720, ONIVA04G21730, ONIVA04G21750, ONIVA04G21780, ONIVA04G21790, ONIVA04G21850, ONIVA04G21900, ONIVA04G22020, ONIVA04G22030, ONIVA04G22210, ONIVA04G22230, ONIVA04G22290, ONIVA04G22310, ONIVA04G22320, ONIVA04G22330, ONIVA04G22340, ONIVA04G22350,
ONIVA04G22390, ONIVA04G22400, ONIVA04G22470, ONIVA04G22550, ONIVA04G22580, ONIVA04G22620, ONIVA04G22690, ONIVA04G22700, ONIVA04G22710, ONIVA04G22720, ONIVA04G22770, ONIVA04G22830, ONIVA04G22910, ONIVA04G22920, ONIVA04G22970, ONIVA04G23020, ONIVA04G23030, ONIVA04G23050, ONIVA04G23160, ONIVA04G23180, ONIVA04G23280, ONIVA04G23310, ONIVA04G23360, ONIVA04G23370, ONIVA04G23480,
ONIVA04G23490, ONIVA04G23520, ONIVA04G23610, ONIVA04G23640, ONIVA04G23670, ONIVA04G23780, ONIVA04G23790, ONIVA04G23800, ONIVA04G23830, ONIVA04G23850, ONIVA04G23860, ONIVA04G23870, ONIVA04G23880, ONIVA04G23930, ONIVA04G23960, ONIVA04G23970, ONIVA04G24050, ONIVA04G24070, ONIVA04G24090, ONIVA04G24120, ONIVA04G24130, ONIVA04G24150, ONIVA04G24210, ONIVA04G24240, ONIVA04G24250,
ONIVA04G24260, ONIVA04G24350, ONIVA04G24360, ONIVA04G24370, ONIVA04G24380, ONIVA04G24430, ONIVA04G24450, ONIVA04G24480, ONIVA04G24520, ONIVA04G24530, ONIVA04G24580, ONIVA04G24640, ONIVA04G24770, ONIVA04G24790, ONIVA04G24830, ONIVA04G24890, ONIVA04G24900, ONIVA04G24910, ONIVA04G24940, ONIVA04G24960, ONIVA04G25020, ONIVA04G25040, ONIVA04G25070, ONIVA04G25120, ONIVA04G25170,
ONIVA04G25190, ONIVA04G25270, ONIVA04G25310, ONIVA04G25320, ONIVA04G25330, ONIVA04G25410, ONIVA04G25440, ONIVA04G25450, ONIVA04G25460, ONIVA04G25480, ONIVA04G25510, ONIVA04G25520, ONIVA04G25550, ONIVA04G25560, ONIVA04G25590, ONIVA04G25640, ONIVA04G25670, ONIVA04G25680, ONIVA04G25690, ONIVA04G25700, ONIVA04G25740, ONIVA04G25780, ONIVA04G25860, ONIVA04G25870, ONIVA04G25910,
ONIVA04G25950, ONIVA04G25960, ONIVA04G25970, ONIVA04G26010, ONIVA04G26040, ONIVA04G26060, ONIVA04G26070, ONIVA04G26100, ONIVA04G26120, ONIVA04G26200, ONIVA04G26260, ONIVA04G26270, ONIVA04G26300, ONIVA04G26430, ONIVA04G26490, ONIVA04G26510, ONIVA04G26520, ONIVA04G26550, ONIVA04G26600, ONIVA04G26610, ONIVA04G26680, ONIVA04G26720, ONIVA04G26730, ONIVA04G26740, ONIVA04G26760,
ONIVA04G26800, ONIVA04G26810, ONIVA04G26820, ONIVA04G26900, ONIVA04G26930, ONIVA04G26940, ONIVA04G26950, ONIVA04G26960, ONIVA04G26970, ONIVA04G26980, ONIVA04G26990, ONIVA04G27010, ONIVA04G27020, ONIVA04G27050, ONIVA04G27080, ONIVA04G27120, ONIVA04G27320, ONIVA04G27330, ONIVA04G27340, ONIVA04G27370, ONIVA04G27380, ONIVA04G27410, ONIVA04G27420, ONIVA04G27460, ONIVA04G27480,
ONIVA04G27490, ONIVA04G27510, ONIVA04G27540, ONIVA04G27550, ONIVA04G27560, ONIVA04G27630, ONIVA04G27640, ONIVA04G27660, ONIVA04G27760, ONIVA04G27770, ONIVA04G27780, ONIVA04G27830, ONIVA04G27840, ONIVA04G27850, ONIVA04G27860, ONIVA04G27870, ONIVA04G27880, ONIVA04G27890, ONIVA04G27910, ONIVA04G27920, ONIVA04G27950, ONIVA04G27970, ONIVA04G27980, ONIVA04G28030, ONIVA04G28040,
ONIVA04G28050, ONIVA04G28070, ONIVA04G28130, ONIVA04G28160, ONIVA04G28180, ONIVA04G28210, ONIVA04G28230, ONIVA04G28250, ONIVA04G28320, ONIVA04G28360, ONIVA04G28370, ONIVA04G28530, ONIVA04G28600, ONIVA04G28640, ONIVA04G28660, ONIVA04G28670, ONIVA04G28700, ONIVA04G28720, ONIVA04G28770, ONIVA04G28790, ONIVA04G28800, ONIVA04G28810, ONIVA04G28840, ONIVA04G28860, ONIVA04G28900,
ONIVA04G28920, ONIVA04G28940, ONIVA04G28950, ONIVA04G29140, ONIVA04G29150, ONIVA04G29160, ONIVA04G29210, ONIVA04G29220, ONIVA04G29250, ONIVA04G29270, ONIVA04G29280, ONIVA04G29290, ONIVA04G29360, ONIVA04G29390, ONIVA04G29400, ONIVA04G29410, ONIVA04G29420, ONIVA04G29450, ONIVA04G29470, ONIVA04G29520, ONIVA04G29540, ONIVA04G29550, ONIVA04G29570, ONIVA04G29580, ONIVA04G29590,
ONIVA04G29600, ONIVA04G29610, ONIVA04G29630, ONIVA04G29660, ONIVA04G29770, ONIVA04G29820, ONIVA04G29840, ONIVA04G29880, ONIVA04G29910, ONIVA04G29950, ONIVA04G29960, ONIVA04G30000, ONIVA04G30030, ONIVA04G30060, ONIVA05G00060, ONIVA05G00070, ONIVA05G00110, ONIVA05G00170, ONIVA05G00200, ONIVA05G00250, ONIVA05G00260, ONIVA05G00310, ONIVA05G00330, ONIVA05G00350, ONIVA05G00490,
ONIVA05G00550, ONIVA05G00580, ONIVA05G00590, ONIVA05G00620, ONIVA05G00630, ONIVA05G00640, ONIVA05G00650, ONIVA05G00660, ONIVA05G00670, ONIVA05G00680, ONIVA05G00720, ONIVA05G00750, ONIVA05G00770, ONIVA05G00780, ONIVA05G00800, ONIVA05G00830, ONIVA05G00840, ONIVA05G00890, ONIVA05G00930, ONIVA05G00980, ONIVA05G00990, ONIVA05G01000, ONIVA05G01030, ONIVA05G01080, ONIVA05G01100,
ONIVA05G01110, ONIVA05G01140, ONIVA05G01150, ONIVA05G01180, ONIVA05G01210, ONIVA05G01230, ONIVA05G01250, ONIVA05G01260, ONIVA05G01280, ONIVA05G01320, ONIVA05G01330, ONIVA05G01370, ONIVA05G01390, ONIVA05G01440, ONIVA05G01460, ONIVA05G01480, ONIVA05G01500, ONIVA05G01550, ONIVA05G01580, ONIVA05G01590, ONIVA05G01620, ONIVA05G01630, ONIVA05G01640, ONIVA05G01660, ONIVA05G01680,
ONIVA05G01690, ONIVA05G01710, ONIVA05G01730, ONIVA05G01750, ONIVA05G01760, ONIVA05G01770, ONIVA05G01790, ONIVA05G01840, ONIVA05G01850, ONIVA05G01880, ONIVA05G01920, ONIVA05G01930, ONIVA05G01940, ONIVA05G01970, ONIVA05G01980, ONIVA05G01990, ONIVA05G02010, ONIVA05G02030, ONIVA05G02050, ONIVA05G02060, ONIVA05G02120, ONIVA05G02130, ONIVA05G02140, ONIVA05G02190, ONIVA05G02220,
ONIVA05G02230, ONIVA05G02290, ONIVA05G02300, ONIVA05G02310, ONIVA05G02440, ONIVA05G02480, ONIVA05G02530, ONIVA05G02550, ONIVA05G02570, ONIVA05G02600, ONIVA05G02630, ONIVA05G02700, ONIVA05G02720, ONIVA05G02730, ONIVA05G02740, ONIVA05G02820, ONIVA05G02830, ONIVA05G02860, ONIVA05G02880, ONIVA05G02890, ONIVA05G02900, ONIVA05G02910, ONIVA05G02920, ONIVA05G02930, ONIVA05G02950,
ONIVA05G02960, ONIVA05G02970, ONIVA05G02990, ONIVA05G03000, ONIVA05G03020, ONIVA05G03110, ONIVA05G03140, ONIVA05G03160, ONIVA05G03170, ONIVA05G03180, ONIVA05G03200, ONIVA05G03220, ONIVA05G03240, ONIVA05G03330, ONIVA05G03360, ONIVA05G03370, ONIVA05G03410, ONIVA05G03420, ONIVA05G03430, ONIVA05G03440, ONIVA05G03450, ONIVA05G03470, ONIVA05G03480, ONIVA05G03500, ONIVA05G03510,
ONIVA05G03550, ONIVA05G03600, ONIVA05G03620, ONIVA05G03630, ONIVA05G03640, ONIVA05G03660, ONIVA05G03680, ONIVA05G03720, ONIVA05G03750, ONIVA05G03760, ONIVA05G03870, ONIVA05G03890, ONIVA05G03900, ONIVA05G03920, ONIVA05G03930, ONIVA05G03950, ONIVA05G03960, ONIVA05G03970, ONIVA05G03980, ONIVA05G04000, ONIVA05G04020, ONIVA05G04030, ONIVA05G04050, ONIVA05G04060, ONIVA05G04070,
ONIVA05G04120, ONIVA05G04140, ONIVA05G04150, ONIVA05G04170, ONIVA05G04210, ONIVA05G04300, ONIVA05G04320, ONIVA05G04330, ONIVA05G04340, ONIVA05G04370, ONIVA05G04380, ONIVA05G04390, ONIVA05G04400, ONIVA05G04430, ONIVA05G04440, ONIVA05G04450, ONIVA05G04510, ONIVA05G04570, ONIVA05G04610, ONIVA05G04630, ONIVA05G04710, ONIVA05G04740, ONIVA05G04750, ONIVA05G04760, ONIVA05G04770,
ONIVA05G04780, ONIVA05G04870, ONIVA05G04920, ONIVA05G04930, ONIVA05G04980, ONIVA05G05080, ONIVA05G05090, ONIVA05G05120, ONIVA05G05160, ONIVA05G05170, ONIVA05G05190, ONIVA05G05200, ONIVA05G05210, ONIVA05G05270, ONIVA05G05280, ONIVA05G05290, ONIVA05G05410, ONIVA05G05430, ONIVA05G05450, ONIVA05G05460, ONIVA05G05470, ONIVA05G05500, ONIVA05G05510, ONIVA05G05550, ONIVA05G05560,
ONIVA05G05580, ONIVA05G05590, ONIVA05G05620, ONIVA05G05690, ONIVA05G05730, ONIVA05G05760, ONIVA05G05770, ONIVA05G05790, ONIVA05G05800, ONIVA05G05810, ONIVA05G05830, ONIVA05G05840, ONIVA05G05860, ONIVA05G05870, ONIVA05G05880, ONIVA05G05910, ONIVA05G05950, ONIVA05G05960, ONIVA05G05970, ONIVA05G05980, ONIVA05G06010, ONIVA05G06040, ONIVA05G06050, ONIVA05G06090, ONIVA05G06130,
ONIVA05G06160, ONIVA05G06170, ONIVA05G06180, ONIVA05G06210, ONIVA05G06230, ONIVA05G06250, ONIVA05G06270, ONIVA05G06290, ONIVA05G06340, ONIVA05G06410, ONIVA05G06420, ONIVA05G06430, ONIVA05G06440, ONIVA05G06480, ONIVA05G06490, ONIVA05G06500, ONIVA05G06510, ONIVA05G06540, ONIVA05G06550, ONIVA05G06580, ONIVA05G06690, ONIVA05G06720, ONIVA05G06740, ONIVA05G06770, ONIVA05G06780,
ONIVA05G06800, ONIVA05G06870, ONIVA05G06910, ONIVA05G06920, ONIVA05G06930, ONIVA05G06950, ONIVA05G07030, ONIVA05G07080, ONIVA05G07090, ONIVA05G07130, ONIVA05G07160, ONIVA05G07170, ONIVA05G07180, ONIVA05G07190, ONIVA05G07200, ONIVA05G07240, ONIVA05G07250, ONIVA05G07260, ONIVA05G07330, ONIVA05G07340, ONIVA05G07360, ONIVA05G07420, ONIVA05G07430, ONIVA05G07460, ONIVA05G07520,
ONIVA05G07590, ONIVA05G07610, ONIVA05G07640, ONIVA05G07710, ONIVA05G07730, ONIVA05G07790, ONIVA05G07820, ONIVA05G07830, ONIVA05G07840, ONIVA05G07850, ONIVA05G07860, ONIVA05G07910, ONIVA05G07930, ONIVA05G07960, ONIVA05G08020, ONIVA05G08040, ONIVA05G08050, ONIVA05G08080, ONIVA05G08110, ONIVA05G08120, ONIVA05G08160, ONIVA05G08170, ONIVA05G08240, ONIVA05G08270, ONIVA05G08300,
ONIVA05G08320, ONIVA05G08370, ONIVA05G08380, ONIVA05G08390, ONIVA05G08400, ONIVA05G08410, ONIVA05G08420, ONIVA05G08440, ONIVA05G08450, ONIVA05G08460, ONIVA05G08480, ONIVA05G08520, ONIVA05G08560, ONIVA05G08620, ONIVA05G08630, ONIVA05G08640, ONIVA05G08720, ONIVA05G08730, ONIVA05G08770, ONIVA05G08780, ONIVA05G08800, ONIVA05G08840, ONIVA05G08880, ONIVA05G08890, ONIVA05G08910,
ONIVA05G08920, ONIVA05G08960, ONIVA05G08980, ONIVA05G09070, ONIVA05G09120, ONIVA05G09140, ONIVA05G09150, ONIVA05G09200, ONIVA05G09240, ONIVA05G09310, ONIVA05G09320, ONIVA05G09340, ONIVA05G09370, ONIVA05G09390, ONIVA05G09410, ONIVA05G09420, ONIVA05G09430, ONIVA05G09450, ONIVA05G09510, ONIVA05G09600, ONIVA05G09630, ONIVA05G09640, ONIVA05G09670, ONIVA05G09710, ONIVA05G09750,
ONIVA05G09780, ONIVA05G09840, ONIVA05G09880, ONIVA05G09920, ONIVA05G10080, ONIVA05G10090, ONIVA05G10120, ONIVA05G10170, ONIVA05G10200, ONIVA05G10210, ONIVA05G10280, ONIVA05G10320, ONIVA05G10340, ONIVA05G10350, ONIVA05G10380, ONIVA05G10420, ONIVA05G10440, ONIVA05G10500, ONIVA05G10520, ONIVA05G10530, ONIVA05G10550, ONIVA05G10580, ONIVA05G10590, ONIVA05G10600, ONIVA05G10640,
ONIVA05G10710, ONIVA05G10740, ONIVA05G10770, ONIVA05G10790, ONIVA05G10800, ONIVA05G10860, ONIVA05G10910, ONIVA05G10940, ONIVA05G10980, ONIVA05G10990, ONIVA05G11010, ONIVA05G11040, ONIVA05G11050, ONIVA05G11080, ONIVA05G11110, ONIVA05G11150, ONIVA05G11170, ONIVA05G11180, ONIVA05G11190, ONIVA05G11200, ONIVA05G11290, ONIVA05G11310, ONIVA05G11320, ONIVA05G11330, ONIVA05G11350,
ONIVA05G11440, ONIVA05G11470, ONIVA05G11480, ONIVA05G11500, ONIVA05G11530, ONIVA05G11550, ONIVA05G11580, ONIVA05G11590, ONIVA05G11650, ONIVA05G11670, ONIVA05G11700, ONIVA05G11730, ONIVA05G11780, ONIVA05G11850, ONIVA05G11880, ONIVA05G11890, ONIVA05G11900, ONIVA05G11910, ONIVA05G11940, ONIVA05G11950, ONIVA05G12040, ONIVA05G12050, ONIVA05G12070, ONIVA05G12110, ONIVA05G12170,
ONIVA05G12200, ONIVA05G12220, ONIVA05G12260, ONIVA05G12270, ONIVA05G12290, ONIVA05G12320, ONIVA05G12370, ONIVA05G12380, ONIVA05G12410, ONIVA05G12420, ONIVA05G12430, ONIVA05G12500, ONIVA05G12510, ONIVA05G12520, ONIVA05G12540, ONIVA05G12580, ONIVA05G12600, ONIVA05G12640, ONIVA05G12660, ONIVA05G12670, ONIVA05G12720, ONIVA05G12730, ONIVA05G12780, ONIVA05G12790, ONIVA05G12800,
ONIVA05G12840, ONIVA05G12940, ONIVA05G12970, ONIVA05G13000, ONIVA05G13060, ONIVA05G13070, ONIVA05G13090, ONIVA05G13110, ONIVA05G13140, ONIVA05G13150, ONIVA05G13160, ONIVA05G13170, ONIVA05G13190, ONIVA05G13220, ONIVA05G13230, ONIVA05G13240, ONIVA05G13280, ONIVA05G13300, ONIVA05G13320, ONIVA05G13330, ONIVA05G13340, ONIVA05G13390, ONIVA05G13440, ONIVA05G13470, ONIVA05G13490,
ONIVA05G13520, ONIVA05G13530, ONIVA05G13550, ONIVA05G13560, ONIVA05G13570, ONIVA05G13590, ONIVA05G13610, ONIVA05G13630, ONIVA05G13650, ONIVA05G13680, ONIVA05G13690, ONIVA05G13720, ONIVA05G13730, ONIVA05G13740, ONIVA05G13750, ONIVA05G13760, ONIVA05G13790, ONIVA05G13850, ONIVA05G13860, ONIVA05G13870, ONIVA05G13880, ONIVA05G13890, ONIVA05G13930, ONIVA05G13950, ONIVA05G13970,
ONIVA05G13990, ONIVA05G14010, ONIVA05G14020, ONIVA05G14030, ONIVA05G14130, ONIVA05G14200, ONIVA05G14210, ONIVA05G14260, ONIVA05G14280, ONIVA05G14290, ONIVA05G14300, ONIVA05G14320, ONIVA05G14330, ONIVA05G14340, ONIVA05G14350, ONIVA05G14360, ONIVA05G14370, ONIVA05G14390, ONIVA05G14510, ONIVA05G14560, ONIVA05G14590, ONIVA05G14620, ONIVA05G14630, ONIVA05G14650, ONIVA05G14660,
ONIVA05G14690, ONIVA05G14740, ONIVA05G14780, ONIVA05G14810, ONIVA05G14820, ONIVA05G14830, ONIVA05G14840, ONIVA05G14860, ONIVA05G14940, ONIVA05G14960, ONIVA05G14980, ONIVA05G14990, ONIVA05G15000, ONIVA05G15020, ONIVA05G15030, ONIVA05G15040, ONIVA05G15050, ONIVA05G15090, ONIVA05G15100, ONIVA05G15130, ONIVA05G15140, ONIVA05G15190, ONIVA05G15220, ONIVA05G15230, ONIVA05G15240,
ONIVA05G15250, ONIVA05G15260, ONIVA05G15270, ONIVA05G15300, ONIVA05G15310, ONIVA05G15380, ONIVA05G15410, ONIVA05G15460, ONIVA05G15480, ONIVA05G15510, ONIVA05G15520, ONIVA05G15610, ONIVA05G15620, ONIVA05G15630, ONIVA05G15710, ONIVA05G15740, ONIVA05G15810, ONIVA05G15830, ONIVA05G15840, ONIVA05G15920, ONIVA05G16000, ONIVA05G16010, ONIVA05G16030, ONIVA05G16050, ONIVA05G16060,
ONIVA05G16110, ONIVA05G16130, ONIVA05G16140, ONIVA05G16180, ONIVA05G16210, ONIVA05G16270, ONIVA05G16300, ONIVA05G16370, ONIVA05G16390, ONIVA05G16430, ONIVA05G16450, ONIVA05G16460, ONIVA05G16490, ONIVA05G16560, ONIVA05G16580, ONIVA05G16610, ONIVA05G16620, ONIVA05G16630, ONIVA05G16670, ONIVA05G16680, ONIVA05G16690, ONIVA05G16700, ONIVA05G16710, ONIVA05G16750, ONIVA05G16760,
ONIVA05G16800, ONIVA05G16810, ONIVA05G16860, ONIVA05G16900, ONIVA05G16910, ONIVA05G16920, ONIVA05G16970, ONIVA05G16980, ONIVA05G17000, ONIVA05G17010, ONIVA05G17060, ONIVA05G17070, ONIVA05G17080, ONIVA05G17090, ONIVA05G17110, ONIVA05G17150, ONIVA05G17170, ONIVA05G17190, ONIVA05G17200, ONIVA05G17230, ONIVA05G17280, ONIVA05G17300, ONIVA05G17310, ONIVA05G17340, ONIVA05G17350,
ONIVA05G17370, ONIVA05G17380, ONIVA05G17390, ONIVA05G17410, ONIVA05G17420, ONIVA05G17430, ONIVA05G17440, ONIVA05G17450, ONIVA05G17480, ONIVA05G17500, ONIVA05G17630, ONIVA05G17640, ONIVA05G17650, ONIVA05G17690, ONIVA05G17700, ONIVA05G17720, ONIVA05G17740, ONIVA05G17760, ONIVA05G17770, ONIVA05G17810, ONIVA05G17820, ONIVA05G17850, ONIVA05G17860, ONIVA05G17880, ONIVA05G18010,
ONIVA05G18040, ONIVA05G18050, ONIVA05G18060, ONIVA05G18070, ONIVA05G18100, ONIVA05G18110, ONIVA05G18120, ONIVA05G18140, ONIVA05G18220, ONIVA05G18240, ONIVA05G18250, ONIVA05G18270, ONIVA05G18280, ONIVA05G18300, ONIVA05G18310, ONIVA05G18320, ONIVA05G18340, ONIVA05G18380, ONIVA05G18400, ONIVA05G18410, ONIVA05G18420, ONIVA05G18440, ONIVA05G18450, ONIVA05G18460, ONIVA05G18500,
ONIVA05G18650, ONIVA05G18680, ONIVA05G18710, ONIVA05G18740, ONIVA05G18750, ONIVA05G18760, ONIVA05G18860, ONIVA05G18870, ONIVA05G18900, ONIVA05G18910, ONIVA05G18940, ONIVA05G18950, ONIVA05G18960, ONIVA05G19010, ONIVA05G19060, ONIVA05G19110, ONIVA05G19120, ONIVA05G19170, ONIVA05G19240, ONIVA05G19260, ONIVA05G19310, ONIVA05G19330, ONIVA05G19340, ONIVA05G19380, ONIVA05G19400,
ONIVA05G19460, ONIVA05G19470, ONIVA05G19480, ONIVA05G19520, ONIVA05G19540, ONIVA05G19610, ONIVA05G19620, ONIVA05G19630, ONIVA05G19640, ONIVA05G19710, ONIVA05G19720, ONIVA05G19750, ONIVA05G19790, ONIVA05G19850, ONIVA05G19900, ONIVA05G19940, ONIVA05G19970, ONIVA05G20020, ONIVA05G20030, ONIVA05G20060, ONIVA05G20070, ONIVA05G20080, ONIVA05G20090, ONIVA05G20100, ONIVA05G20170,
ONIVA05G20190, ONIVA05G20210, ONIVA05G20260, ONIVA05G20270, ONIVA05G20310, ONIVA05G20320, ONIVA05G20340, ONIVA05G20390, ONIVA05G20400, ONIVA05G20410, ONIVA05G20420, ONIVA05G20460, ONIVA05G20510, ONIVA05G20570, ONIVA05G20610, ONIVA05G20620, ONIVA05G20650, ONIVA05G20730, ONIVA05G20740, ONIVA05G20800, ONIVA05G20820, ONIVA05G20840, ONIVA05G20870, ONIVA05G20880, ONIVA05G20900,
ONIVA05G20970, ONIVA05G20990, ONIVA05G21030, ONIVA05G21040, ONIVA05G21090, ONIVA05G21100, ONIVA05G21120, ONIVA05G21230, ONIVA05G21310, ONIVA05G21330, ONIVA05G21370, ONIVA05G21390, ONIVA05G21400, ONIVA05G21410, ONIVA05G21450, ONIVA05G21500, ONIVA05G21510, ONIVA05G21520, ONIVA05G21530, ONIVA05G21580, ONIVA05G21590, ONIVA05G21620, ONIVA05G21660, ONIVA05G21690, ONIVA05G21720,
ONIVA05G21730, ONIVA05G21790, ONIVA05G21840, ONIVA05G21860, ONIVA05G21880, ONIVA05G21900, ONIVA05G21940, ONIVA05G21950, ONIVA05G21960, ONIVA05G21970, ONIVA05G22000, ONIVA05G22030, ONIVA05G22080, ONIVA05G22090, ONIVA05G22120, ONIVA05G22160, ONIVA05G22200, ONIVA05G22220, ONIVA05G22230, ONIVA05G22240, ONIVA05G22260, ONIVA05G22270, ONIVA05G22280, ONIVA05G22290, ONIVA05G22300,
ONIVA05G22320, ONIVA05G22340, ONIVA05G22360, ONIVA05G22430, ONIVA05G22450, ONIVA05G22470, ONIVA05G22480, ONIVA05G22490, ONIVA05G22500, ONIVA05G22520, ONIVA05G22550, ONIVA05G22560, ONIVA05G22590, ONIVA05G22610, ONIVA05G22640, ONIVA05G22670, ONIVA05G22680, ONIVA05G22690, ONIVA05G22720, ONIVA05G22770, ONIVA05G22790, ONIVA05G22830, ONIVA05G22840, ONIVA05G22860, ONIVA05G23070,
ONIVA05G23090, ONIVA05G23100, ONIVA05G23130, ONIVA05G23150, ONIVA05G23180, ONIVA05G23210, ONIVA05G23240, ONIVA05G23250, ONIVA05G23270, ONIVA05G23280, ONIVA05G23330, ONIVA05G23360, ONIVA05G23410, ONIVA05G23420, ONIVA05G23470, ONIVA05G23500, ONIVA05G23510, ONIVA05G23540, ONIVA05G23590, ONIVA05G23630, ONIVA05G23660, ONIVA05G23670, ONIVA05G23680, ONIVA05G23730, ONIVA05G23760,
ONIVA05G23790, ONIVA05G23800, ONIVA05G23870, ONIVA05G23900, ONIVA05G23930, ONIVA05G23960, ONIVA05G24010, ONIVA05G24030, ONIVA05G24060, ONIVA05G24080, ONIVA05G24090, ONIVA05G24100, ONIVA05G24110, ONIVA05G24190, ONIVA05G24220, ONIVA05G24230, ONIVA05G24330, ONIVA05G24350, ONIVA05G24390, ONIVA05G24480, ONIVA05G24490, ONIVA05G24500, ONIVA05G24540, ONIVA05G24550, ONIVA05G24580,
ONIVA05G24590, ONIVA05G24650, ONIVA05G24730, ONIVA05G24740, ONIVA05G24750, ONIVA05G24780, ONIVA05G24850, ONIVA05G24920, ONIVA05G24940, ONIVA05G24970, ONIVA05G25000, ONIVA05G25010, ONIVA05G25040, ONIVA05G25090, ONIVA05G25100, ONIVA05G25110, ONIVA05G25120, ONIVA05G25140, ONIVA05G25180, ONIVA05G25210, ONIVA05G25240, ONIVA05G25250, ONIVA05G25260, ONIVA05G25410, ONIVA05G25460,
ONIVA05G25560, ONIVA05G25570, ONIVA05G25580, ONIVA05G25610, ONIVA05G25660, ONIVA05G25690, ONIVA05G25720, ONIVA05G25760, ONIVA05G25820, ONIVA05G25830, ONIVA05G25840, ONIVA05G25850, ONIVA05G25870, ONIVA05G25900, ONIVA05G25930, ONIVA05G25940, ONIVA05G25950, ONIVA05G25960, ONIVA05G25970, ONIVA05G25980, ONIVA05G25990, ONIVA05G26000, ONIVA05G26010, ONIVA05G26020, ONIVA05G26050,
ONIVA05G26090, ONIVA05G26100, ONIVA05G26120, ONIVA05G26130, ONIVA05G26140, ONIVA05G26150, ONIVA05G26160, ONIVA05G26170, ONIVA05G26210, ONIVA05G26230, ONIVA05G26240, ONIVA05G26260, ONIVA05G26270, ONIVA05G26320, ONIVA05G26360, ONIVA05G26380, ONIVA05G26430, ONIVA05G26440, ONIVA05G26450, ONIVA05G26460, ONIVA05G26510, ONIVA05G26520, ONIVA05G26530, ONIVA05G26540, ONIVA05G26560,
ONIVA05G26580, ONIVA05G26610, ONIVA05G26630, ONIVA05G26670, ONIVA05G26690, ONIVA05G26700, ONIVA05G26710, ONIVA05G26740, ONIVA05G26750, ONIVA05G26780, ONIVA05G26800, ONIVA05G26840, ONIVA05G26860, ONIVA05G26890, ONIVA05G26900, ONIVA05G26910, ONIVA05G26920, ONIVA05G26970, ONIVA05G27000, ONIVA05G27090, ONIVA05G27100, ONIVA05G27130, ONIVA05G27170, ONIVA05G27180, ONIVA05G27220,
ONIVA05G27230, ONIVA05G27240, ONIVA05G27280, ONIVA05G27550, ONIVA05G27570, ONIVA05G27600, ONIVA05G27610, ONIVA05G27640, ONIVA05G27660, ONIVA05G27680, ONIVA05G27690, ONIVA05G27700, ONIVA05G27720, ONIVA05G27730, ONIVA05G27740, ONIVA05G27750, ONIVA05G27830, ONIVA05G27910, ONIVA05G27920, ONIVA05G27970, ONIVA05G28000, ONIVA05G28010, ONIVA05G28020, ONIVA05G28080, ONIVA05G28110,
ONIVA05G28120, ONIVA05G28130, ONIVA05G28140, ONIVA05G28160, ONIVA05G28180, ONIVA05G28240, ONIVA05G28250, ONIVA05G28380, ONIVA05G28450, ONIVA05G28470, ONIVA05G28480, ONIVA05G28490, ONIVA05G28500, ONIVA05G28530, ONIVA05G28570, ONIVA05G28580, ONIVA05G28600, ONIVA05G28610, ONIVA05G28630, ONIVA05G28640, ONIVA05G28660, ONIVA05G28700, ONIVA05G28730, ONIVA05G28740, ONIVA05G28750,
ONIVA05G28760, ONIVA05G28890, ONIVA05G28900, ONIVA05G28930, ONIVA05G28950, ONIVA05G28960, ONIVA05G28970, ONIVA05G29010, ONIVA05G29030, ONIVA05G29040, ONIVA05G29060, ONIVA05G29080, ONIVA05G29140, ONIVA05G29180, ONIVA05G29190, ONIVA05G29280, ONIVA05G29290, ONIVA05G29300, ONIVA05G29310, ONIVA05G29320, ONIVA05G29330, ONIVA05G29340, ONIVA05G29360, ONIVA05G29370, ONIVA05G29390,
ONIVA05G29400, ONIVA05G29410, ONIVA05G29540, ONIVA05G29550, ONIVA05G29570, ONIVA05G29580, ONIVA05G29670, ONIVA05G29680, ONIVA05G29740, ONIVA05G29760, ONIVA05G29790, ONIVA05G29800, ONIVA05G29830, ONIVA05G29850, ONIVA05G29870, ONIVA05G29880, ONIVA05G29910, ONIVA05G29930, ONIVA05G29940, ONIVA05G29970, ONIVA05G30000, ONIVA05G30060, ONIVA05G30070, ONIVA05G30110, ONIVA05G30140,
ONIVA05G30220, ONIVA05G30230, ONIVA05G30250, ONIVA05G30300, ONIVA06G00010, ONIVA06G00030, ONIVA06G00170, ONIVA06G00200, ONIVA06G00230, ONIVA06G00240, ONIVA06G00250, ONIVA06G00280, ONIVA06G00370, ONIVA06G00460, ONIVA06G00490, ONIVA06G00500, ONIVA06G00510, ONIVA06G00540, ONIVA06G00570, ONIVA06G00590, ONIVA06G00600, ONIVA06G00610, ONIVA06G00680, ONIVA06G00700, ONIVA06G00740,
ONIVA06G00750, ONIVA06G00760, ONIVA06G00850, ONIVA06G00870, ONIVA06G00900, ONIVA06G00950, ONIVA06G00960, ONIVA06G00980, ONIVA06G01090, ONIVA06G01150, ONIVA06G01180, ONIVA06G01230, ONIVA06G01250, ONIVA06G01260, ONIVA06G01300, ONIVA06G01350, ONIVA06G01370, ONIVA06G01380, ONIVA06G01400, ONIVA06G01430, ONIVA06G01440, ONIVA06G01450, ONIVA06G01470, ONIVA06G01490, ONIVA06G01500,
ONIVA06G01520, ONIVA06G01550, ONIVA06G01580, ONIVA06G01620, ONIVA06G01630, ONIVA06G01680, ONIVA06G01760, ONIVA06G01770, ONIVA06G01800, ONIVA06G01810, ONIVA06G01860, ONIVA06G01920, ONIVA06G01930, ONIVA06G01980, ONIVA06G02020, ONIVA06G02030, ONIVA06G02060, ONIVA06G02070, ONIVA06G02090, ONIVA06G02110, ONIVA06G02130, ONIVA06G02140, ONIVA06G02160, ONIVA06G02220, ONIVA06G02240,
ONIVA06G02250, ONIVA06G02320, ONIVA06G02340, ONIVA06G02350, ONIVA06G02360, ONIVA06G02380, ONIVA06G02410, ONIVA06G02640, ONIVA06G02650, ONIVA06G02680, ONIVA06G02730, ONIVA06G02740, ONIVA06G02750, ONIVA06G02770, ONIVA06G02780, ONIVA06G02800, ONIVA06G02820, ONIVA06G02850, ONIVA06G02860, ONIVA06G02880, ONIVA06G02890, ONIVA06G02900, ONIVA06G02940, ONIVA06G02950, ONIVA06G02960,
ONIVA06G02970, ONIVA06G02980, ONIVA06G03000, ONIVA06G03030, ONIVA06G03050, ONIVA06G03080, ONIVA06G03120, ONIVA06G03140, ONIVA06G03180, ONIVA06G03220, ONIVA06G03270, ONIVA06G03290, ONIVA06G03340, ONIVA06G03370, ONIVA06G03420, ONIVA06G03460, ONIVA06G03530, ONIVA06G03570, ONIVA06G03580, ONIVA06G03600, ONIVA06G03640, ONIVA06G03680, ONIVA06G03750, ONIVA06G03760, ONIVA06G03780,
ONIVA06G03810, ONIVA06G03840, ONIVA06G03910, ONIVA06G03920, ONIVA06G03960, ONIVA06G03980, ONIVA06G03990, ONIVA06G04000, ONIVA06G04040, ONIVA06G04090, ONIVA06G04110, ONIVA06G04140, ONIVA06G04150, ONIVA06G04170, ONIVA06G04190, ONIVA06G04210, ONIVA06G04230, ONIVA06G04290, ONIVA06G04310, ONIVA06G04320, ONIVA06G04330, ONIVA06G04380, ONIVA06G04430, ONIVA06G04440, ONIVA06G04450,
ONIVA06G04460, ONIVA06G04480, ONIVA06G04500, ONIVA06G04550, ONIVA06G04620, ONIVA06G04640, ONIVA06G04650, ONIVA06G04710, ONIVA06G04730, ONIVA06G04760, ONIVA06G04800, ONIVA06G04830, ONIVA06G04840, ONIVA06G04860, ONIVA06G04950, ONIVA06G04960, ONIVA06G04990, ONIVA06G05020, ONIVA06G05050, ONIVA06G05060, ONIVA06G05080, ONIVA06G05110, ONIVA06G05160, ONIVA06G05240, ONIVA06G05250,
ONIVA06G05310, ONIVA06G05320, ONIVA06G05330, ONIVA06G05350, ONIVA06G05380, ONIVA06G05390, ONIVA06G05410, ONIVA06G05420, ONIVA06G05440, ONIVA06G05450, ONIVA06G05470, ONIVA06G05520, ONIVA06G05610, ONIVA06G05630, ONIVA06G05680, ONIVA06G05700, ONIVA06G05720, ONIVA06G05730, ONIVA06G05740, ONIVA06G05750, ONIVA06G05760, ONIVA06G05780, ONIVA06G05840, ONIVA06G05880, ONIVA06G05900,
ONIVA06G05930, ONIVA06G05940, ONIVA06G05950, ONIVA06G05990, ONIVA06G06000, ONIVA06G06010, ONIVA06G06030, ONIVA06G06050, ONIVA06G06070, ONIVA06G06130, ONIVA06G06210, ONIVA06G06230, ONIVA06G06240, ONIVA06G06250, ONIVA06G06270, ONIVA06G06280, ONIVA06G06300, ONIVA06G06350, ONIVA06G06400, ONIVA06G06410, ONIVA06G06420, ONIVA06G06440, ONIVA06G06460, ONIVA06G06480, ONIVA06G06500,
ONIVA06G06590, ONIVA06G06620, ONIVA06G06650, ONIVA06G06680, ONIVA06G06710, ONIVA06G06720, ONIVA06G06740, ONIVA06G06750, ONIVA06G06850, ONIVA06G06860, ONIVA06G06870, ONIVA06G06930, ONIVA06G07000, ONIVA06G07060, ONIVA06G07070, ONIVA06G07110, ONIVA06G07120, ONIVA06G07130, ONIVA06G07140, ONIVA06G07150, ONIVA06G07200, ONIVA06G07210, ONIVA06G07240, ONIVA06G07250, ONIVA06G07270,
ONIVA06G07310, ONIVA06G07320, ONIVA06G07350, ONIVA06G07370, ONIVA06G07390, ONIVA06G07400, ONIVA06G07500, ONIVA06G07550, ONIVA06G07560, ONIVA06G07580, ONIVA06G07600, ONIVA06G07690, ONIVA06G07740, ONIVA06G07750, ONIVA06G07770, ONIVA06G07800, ONIVA06G07810, ONIVA06G07850, ONIVA06G07870, ONIVA06G07880, ONIVA06G07900, ONIVA06G07940, ONIVA06G07980, ONIVA06G07990, ONIVA06G08010,
ONIVA06G08020, ONIVA06G08030, ONIVA06G08060, ONIVA06G08070, ONIVA06G08080, ONIVA06G08100, ONIVA06G08130, ONIVA06G08220, ONIVA06G08230, ONIVA06G08240, ONIVA06G08250, ONIVA06G08300, ONIVA06G08310, ONIVA06G08380, ONIVA06G08400, ONIVA06G08420, ONIVA06G08440, ONIVA06G08450, ONIVA06G08460, ONIVA06G08470, ONIVA06G08540, ONIVA06G08550, ONIVA06G08560, ONIVA06G08570, ONIVA06G08580,
ONIVA06G08590, ONIVA06G08600, ONIVA06G08610, ONIVA06G08620, ONIVA06G08650, ONIVA06G08660, ONIVA06G08670, ONIVA06G08690, ONIVA06G08760, ONIVA06G08790, ONIVA06G08830, ONIVA06G08890, ONIVA06G08950, ONIVA06G08960, ONIVA06G08970, ONIVA06G08980, ONIVA06G08990, ONIVA06G09100, ONIVA06G09110, ONIVA06G09140, ONIVA06G09150, ONIVA06G09170, ONIVA06G09180, ONIVA06G09190, ONIVA06G09200,
ONIVA06G09220, ONIVA06G09230, ONIVA06G09240, ONIVA06G09270, ONIVA06G09290, ONIVA06G09310, ONIVA06G09320, ONIVA06G09330, ONIVA06G09380, ONIVA06G09420, ONIVA06G09430, ONIVA06G09450, ONIVA06G09460, ONIVA06G09470, ONIVA06G09490, ONIVA06G09540, ONIVA06G09580, ONIVA06G09590, ONIVA06G09610, ONIVA06G09630, ONIVA06G09700, ONIVA06G09710, ONIVA06G09720, ONIVA06G09760, ONIVA06G09780,
ONIVA06G09790, ONIVA06G09830, ONIVA06G09910, ONIVA06G09970, ONIVA06G09990, ONIVA06G10010, ONIVA06G10020, ONIVA06G10040, ONIVA06G10050, ONIVA06G10090, ONIVA06G10110, ONIVA06G10130, ONIVA06G10140, ONIVA06G10150, ONIVA06G10170, ONIVA06G10230, ONIVA06G10250, ONIVA06G10260, ONIVA06G10280, ONIVA06G10310, ONIVA06G10330, ONIVA06G10370, ONIVA06G10390, ONIVA06G10400, ONIVA06G10410,
ONIVA06G10470, ONIVA06G10480, ONIVA06G10510, ONIVA06G10520, ONIVA06G10540, ONIVA06G10640, ONIVA06G10670, ONIVA06G10680, ONIVA06G10690, ONIVA06G10700, ONIVA06G10710, ONIVA06G10740, ONIVA06G10790, ONIVA06G10810, ONIVA06G10820, ONIVA06G10830, ONIVA06G10840, ONIVA06G10860, ONIVA06G10870, ONIVA06G10900, ONIVA06G10960, ONIVA06G10970, ONIVA06G10980, ONIVA06G11000, ONIVA06G11010,
ONIVA06G11020, ONIVA06G11030, ONIVA06G11040, ONIVA06G11080, ONIVA06G11090, ONIVA06G11100, ONIVA06G11110, ONIVA06G11120, ONIVA06G11160, ONIVA06G11170, ONIVA06G11190, ONIVA06G11210, ONIVA06G11230, ONIVA06G11270, ONIVA06G11290, ONIVA06G11300, ONIVA06G11350, ONIVA06G11390, ONIVA06G11420, ONIVA06G11460, ONIVA06G11490, ONIVA06G11520, ONIVA06G11530, ONIVA06G11540, ONIVA06G11570,
ONIVA06G11620, ONIVA06G11630, ONIVA06G11680, ONIVA06G11690, ONIVA06G11720, ONIVA06G11780, ONIVA06G11790, ONIVA06G11810, ONIVA06G11830, ONIVA06G11840, ONIVA06G11920, ONIVA06G11930, ONIVA06G11950, ONIVA06G11960, ONIVA06G12030, ONIVA06G12040, ONIVA06G12150, ONIVA06G12180, ONIVA06G12200, ONIVA06G12230, ONIVA06G12270, ONIVA06G12310, ONIVA06G12340, ONIVA06G12350, ONIVA06G12360,
ONIVA06G12420, ONIVA06G12440, ONIVA06G12450, ONIVA06G12570, ONIVA06G12620, ONIVA06G12690, ONIVA06G12720, ONIVA06G12810, ONIVA06G12840, ONIVA06G12850, ONIVA06G12870, ONIVA06G12880, ONIVA06G12890, ONIVA06G12950, ONIVA06G13000, ONIVA06G13010, ONIVA06G13040, ONIVA06G13050, ONIVA06G13100, ONIVA06G13150, ONIVA06G13170, ONIVA06G13180, ONIVA06G13250, ONIVA06G13300, ONIVA06G13330

Regulon: ONIVA03G05350 targets
